MapMan bin: Protein biosynthesis > translation initiation > Pre-Initiation Complex (PIC) module > eIF3 mRNA-to-PIC binding complex > component eIF3d
Species: Hordeum vulgare
Database: MapMan bin assignment (PLAZA 5.0)
Identifier: 17.4.1.3.4
Parent bin: Protein biosynthesis > translation initiation > Pre-Initiation Complex (PIC) module > eIF3 mRNA-to-PIC binding complex

Genes assigned to this bin (1):
- Horvu_MOREX_1H01G574100
